Na+-translocating Fd:NADH oxidoreductase in Sulfuriroseicoccus oceanibius T37

Genome GCF_010681825.2 (Verrucomicrobiota); 1 of 6 orthologous groups present.

- RnfB, Na+-translocating ferredoxin:NAD+ oxidoreductase RNF, RnfB subunit (COG2878; EC 7.2.1.2): G3M56_RS13370 (WP_164364654.1, 100 aa)
Not found in this genome: RnfA (COG4657), RnfC (COG4656), RnfD (COG4658), RnfE (COG4660), RnfG (COG4659)
